A KEGG organism pathway
Organism: Pectobacterium brasiliense (Prokaryotes > Bacteria > Enterobacteria > Pectobacterium)
Derived from the reference map by orthology, which does not show that the pathway is active here.

[Reaction sequence 1]
1. L-Glutamate => L-Glutamyl-tRNA(Glu). tRNA(Glu) + L-Glutamate + ATP <=> L-Glutamyl-tRNA(Glu) + Diphosphate + AMP (R05578, EC 6.1.1.17). Catalysed by glutamyl-tRNA synthetase: B5S52_06180.
2. L-Glutamyl-tRNA(Glu) => (S)-4-Amino-5-oxopentanoate. L-Glutamyl-tRNA(Glu) + NADPH + H+ <=> (S)-4-Amino-5-oxopentanoate + tRNA(Glu) + NADP+ (R04109, EC 1.2.1.70). Catalysed by glutamyl-tRNA reductase: B5S52_11160.
3. (S)-4-Amino-5-oxopentanoate => 5-Aminolevulinate. 5-Aminolevulinate <=> (S)-4-Amino-5-oxopentanoate (R02272, EC 5.4.3.8). Catalysed by glutamate-1-semialdehyde 2,1-aminomutase: B5S52_06070.
4. 5-Aminolevulinate => Porphobilinogen. 2 5-Aminolevulinate <=> Porphobilinogen + 2 H2O (R00036, EC 4.2.1.24). Catalysed by porphobilinogen synthase: B5S52_20900.
5. Porphobilinogen => Hydroxymethylbilane. 4 Porphobilinogen + H2O <=> Hydroxymethylbilane + 4 Ammonia (R00084, EC 2.5.1.61). Catalysed by hydroxymethylbilane synthase: B5S52_01285.
6. Hydroxymethylbilane => Uroporphyrinogen III. Hydroxymethylbilane <=> Uroporphyrinogen III + H2O (R03165, EC 4.2.1.75). Catalysed by uroporphyrinogen-III synthase: B5S52_01280.
7. Uroporphyrinogen III => Coproporphyrinogen III. Uroporphyrinogen III <=> Coproporphyrinogen III + 4 CO2 (R03197, EC 4.1.1.37). Catalysed by uroporphyrinogen decarboxylase: B5S52_20685.
8. Coproporphyrinogen III => Protoporphyrinogen IX. Coproporphyrinogen III + Oxygen <=> Protoporphyrinogen IX + 2 CO2 + 2 H2O (R03220, EC 1.3.3.3). Catalysed by coproporphyrinogen III oxidase: B5S52_17780. Alternatively: Coproporphyrinogen III + 2 S-Adenosyl-L-methionine <=> Protoporphyrinogen IX + 2 CO2 + 2 L-Methionine + 2 5'-Deoxyadenosine (R06895, EC 1.3.98.3). Catalysed by oxygen-independent coproporphyrinogen III oxidase: B5S52_21875.
9. Protoporphyrinogen IX => Protoporphyrin. Protoporphyrinogen IX + 3 Quinone <=> Protoporphyrin + 3 Hydroquinone (R09489, EC 1.3.5.3). Catalysed by menaquinone-dependent protoporphyrinogen oxidase: B5S52_20855.
10. Protoporphyrin => Heme. Protoporphyrin + Fe2+ <=> Heme + 2 H+ (R00310, EC 4.98.1.1). Catalysed by protoporphyrin/coproporphyrin ferrochelatase: B5S52_16105.

[Reaction sequence 2]
1. L-Glutamyl-tRNA(Glu) => (S)-4-Amino-5-oxopentanoate. Reaction R04109 (B5S52_11160), as in step 2 of reaction sequence 1.
2. (S)-4-Amino-5-oxopentanoate => 5-Aminolevulinate. Reaction R02272 (B5S52_06070), as in step 3 of reaction sequence 1.
3. 5-Aminolevulinate => Porphobilinogen. Reaction R00036 (B5S52_20900), as in step 4 of reaction sequence 1.
4. Porphobilinogen => Hydroxymethylbilane. Reaction R00084 (B5S52_01285), as in step 5 of reaction sequence 1.
5. Hydroxymethylbilane => Uroporphyrinogen III. Reaction R03165 (B5S52_01280), as in step 6 of reaction sequence 1.
6. Uroporphyrinogen III => Precorrin 2. 2 S-Adenosyl-L-methionine + Uroporphyrinogen III <=> 2 S-Adenosyl-L-homocysteine + Precorrin 2 (R03194, EC 2.1.1.107). Catalysed by uroporphyrin-III C-methyltransferase / precorrin-2 dehydrogenase / sirohydrochlorin ferrochelatase: B5S52_01845, B5S52_04870; uroporphyrin-III C-methyltransferase: B5S52_07890; uroporphyrin-III C-methyltransferase: B5S52_01275.
7. Precorrin 2 => Sirohydrochlorin. Precorrin 2 + NAD+ <=> Sirohydrochlorin + NADH + H+ (R03947, EC 1.3.1.76). Catalysed by uroporphyrin-III C-methyltransferase / precorrin-2 dehydrogenase / sirohydrochlorin ferrochelatase: B5S52_01845, B5S52_04870.
8. Sirohydrochlorin => Siroheme. Siroheme + 2 H+ <=> Fe2+ + Sirohydrochlorin (R02864, EC 4.99.1.4). Catalysed by uroporphyrin-III C-methyltransferase / precorrin-2 dehydrogenase / sirohydrochlorin ferrochelatase: B5S52_01845, B5S52_04870.

[Further reactions]
* Cob(II)yrinate a,c diamide => Adenosyl cobyrinate a,c diamide. 2 ATP + 2 Cob(II)yrinate a,c diamide + [Reduced NADPH---hemoprotein reductase] <=> 2 Triphosphate + 2 Adenosyl cobyrinate a,c diamide + [Oxidized NADPH---hemoprotein reductase] (R12184, EC 2.5.1.17). Catalysed by cob(I)alamin adenosyltransferase: B5S52_11585.
* Coproporphyrin III => Fe-coproporphyrin III. Fe-coproporphyrin III + 2 H+ <=> Coproporphyrin III + Fe2+ (R11329, EC 4.99.1.9). Catalysed by protoporphyrin/coproporphyrin ferrochelatase: B5S52_16105.
* Cob(I)yrinate a,c diamide => Adenosyl cobyrinate a,c diamide. Cob(I)yrinate a,c diamide + ATP <=> Adenosyl cobyrinate a,c diamide + Triphosphate (R05220, EC 2.5.1.17). Catalysed by cob(I)alamin adenosyltransferase: B5S52_11585.
* Uroporphyrinogen I => Coproporphyrinogen I. Uroporphyrinogen I <=> Coproporphyrinogen I + 4 CO2 (R04972, EC 4.1.1.37). Catalysed by uroporphyrinogen decarboxylase: B5S52_20685.
* Fe2+ => Fe3+. Oxygen + 4 Fe2+ + 4 H+ <=> 4 Fe3+ + 2 H2O (R00078, EC 1.16.3.1). Catalysed by bacterioferritin: B5S52_02375.
* Heme => Heme O. Heme + H2O + trans,trans-Farnesyl diphosphate <=> Heme O + Diphosphate (R07411, EC 2.5.1.141). Catalysed by heme o synthase: B5S52_16325.
* Cob(I)alamin => Cobamide coenzyme. ATP + Cob(I)alamin <=> Triphosphate + Cobamide coenzyme (R01492, EC 2.5.1.17). Catalysed by cob(I)alamin adenosyltransferase: B5S52_11585.
* Cobinamide => Adenosyl cobinamide. ATP + Cobinamide <=> Triphosphate + Adenosyl cobinamide (R07268, EC 2.5.1.17). Catalysed by cob(I)alamin adenosyltransferase: B5S52_11585.

The pathway described above: Porphyrin metabolism - Pectobacterium brasiliense
KEGG pathway pbra00860
Class: Metabolism > Metabolism of cofactors and vitamins

[Modules complete in this genome]
* Heme biosynthesis, plants and bacteria, glutamate => heme (M00121)
* Siroheme biosynthesis, glutamyl-tRNA => siroheme (M00846)
